A KEGG organism pathway
Organism: Bombiscardovia nodaiensis (Prokaryotes > Bacteria > Actinomycetota > Bombiscardovia)
Genes are placed on KEGG's reference pathway by orthology. The organism may not use every step.
Only part of this genome's gene assignments is listed here.

## Reactions
- Succinate semialdehyde => Succinate. Succinate semialdehyde + NAD+ + H2O <=> Succinate + NADH + H+ (R00713, EC 1.2.1.16). Catalysed by succinate-semialdehyde dehydrogenase / glutarate-semialdehyde dehydrogenase: KIM372_08200.
- Succinate semialdehyde => Succinate. Succinate semialdehyde + NADP+ + H2O <=> Succinate + NADPH + H+ (R00714, EC 1.2.1.16, 1.2.1.79). Catalysed by succinate-semialdehyde dehydrogenase / glutarate-semialdehyde dehydrogenase: KIM372_08200.
- 3,4-Dihydroxyphenylethyleneglycol <=> 3,4-Dihydroxymandelaldehyde. 3,4-Dihydroxyphenylethyleneglycol + NAD+ <=> 3,4-Dihydroxymandelaldehyde + NADH + H+ (R04880, EC 1.1.1.1). Catalysed by S-(hydroxymethyl)glutathione dehydrogenase / alcohol dehydrogenase: KIM372_04540; acetaldehyde dehydrogenase / alcohol dehydrogenase: adh2_1 (KIM372_03450); alcohol dehydrogenase, propanol-preferring: KIM372_04340.

The pathway described above: Tyrosine metabolism - Bombiscardovia nodaiensis
KEGG pathway bnk00350
Class: Metabolism > Amino acid metabolism
